Fatty acid biosynthesis in Lachancea thermotolerans
Subsystem of Lachancea_thermotolerans (Yeast-Species-GEMs, models), a genome-scale metabolic model of Lachancea thermotolerans. It holds 31 reactions and 10 genes.

1. acetyl-Coa carboxylase, EC 6.3.4.14, 6.4.1.2
   acetyl-CoA + ATP + bicarbonate -> ADP + H+ + malonyl-CoA + phosphate  (mitochondrion)
   Genes: HFA1

2. acetyl-CoA carboxylase, reaction, EC 6.3.4.14
   acetyl-CoA + ATP + bicarbonate -> ADP + H+ + malonyl-CoA + phosphate  (cytoplasm)
   Genes: BPL1 and ACC1

3. fatty-acyl-CoA synthase (n-C16:0CoA), EC 2.3.1.86
   acetyl-CoA + 21 H+ + 7 malonyl-CoA + 14 NADPH -> 7 carbon dioxide + 7 coenzyme A + 7 H2O + 14 NADP(+) + palmitoyl-CoA  (cytoplasm)
   Genes: FAS1 and FAS2

4. fatty-acyl-CoA synthase (n-C18:0CoA), EC 2.3.1.86
   acetyl-CoA + 24 H+ + 8 malonyl-CoA + 16 NADPH -> 8 carbon dioxide + 8 coenzyme A + 8 H2O + 16 NADP(+) + stearoyl-CoA  (cytoplasm)
   Genes: FAS1 and FAS2

5. fatty-acid--CoA ligase (decanoate), EC 6.2.1.3
   ATP + coenzyme A + decanoate <-> AMP + decanoyl-CoA + diphosphate  (peroxisome)
   Genes: FAA2

6. fatty-acid--CoA ligase (dodecanoate), EC 6.2.1.3
   ATP + coenzyme A + laurate <-> AMP + diphosphate + lauroyl-CoA  (peroxisome)
   Genes: FAA2

7. fatty-acid--CoA ligase (hexadecanoate), EC 6.2.1.3
   ATP + coenzyme A + palmitate <-> AMP + diphosphate + palmitoyl-CoA  (peroxisome)
   Genes: FAA2

8. fatty-acid--CoA ligase (octanoate), EC 6.2.1.3
   ATP + coenzyme A + octanoate <-> AMP + diphosphate + octanoyl-CoA  (peroxisome)
   Genes: FAA2

9. fatty-acid--CoA ligase (tetradecanoate), EC 6.2.1.3
   ATP + coenzyme A + myristate <-> AMP + diphosphate + myristoyl-CoA  (peroxisome)
   Genes: FAA2

10. 3-oxoacyl-ACP reductase (3-hydroxybutanoyl-ACP), EC 1.1.1.100
   H+ + NADPH + acetoacetyl-ACP -> NADP(+) + 3-hydroxybutanoyl-ACP  (mitochondrion)
   Genes: OAR1

11. 3-oxoacyl-ACP reductase (3-hydroxyhexanoyl-ACP), EC 1.1.1.100
   H+ + NADPH + 3-oxo-hexanoyl-ACP -> NADP(+) + 3-hydroxyhexanoyl-ACP  (mitochondrion)
   Genes: OAR1

12. 3-oxoacyl-ACP reductase (3-hydroxyoctanoyl-ACP), EC 1.1.1.100
   H+ + NADPH + 3-oxo-octanoyl-ACP -> NADP(+) + 3-hydroxyoctanoyl-ACP  (mitochondrion)
   Genes: OAR1

13. fatty-acid--CoA ligase (dodecanoate), ER membrane, EC 6.2.1.3
   coenzyme A + ATP + laurate <-> lauroyl-CoA + AMP + diphosphate  (endoplasmic reticulum membrane)
   Genes: FAA1

14. fatty-acid--CoA ligase (tetradecanoate), ER membrane, EC 6.2.1.3
   coenzyme A + ATP + myristate <-> myristoyl-CoA + AMP + diphosphate  (endoplasmic reticulum membrane)
   Genes: FAA4 or FAA1

15. fatty-acid--CoA ligase (hexadecanoate), ER membrane, EC 6.2.1.3
   coenzyme A + ATP + palmitate <-> palmitoyl-CoA + AMP + diphosphate  (endoplasmic reticulum membrane)
   Genes: FAA4 or FAA1

16. fatty-acid--CoA ligase (hexadecenoate), ER membrane, EC 6.2.1.3
   coenzyme A + ATP + palmitoleate <-> palmitoleoyl-CoA(4-) + AMP + diphosphate  (endoplasmic reticulum membrane)
   Genes: FAA4 or FAA1

17. fatty-acid--CoA ligase (octadecanoate), ER membrane, EC 6.2.1.3
   coenzyme A + ATP + stearate <-> stearoyl-CoA + AMP + diphosphate  (endoplasmic reticulum membrane)
   Genes: FAA4 or FAA1

18. fatty-acid--CoA ligase (octadecenoate), ER membrane, EC 6.2.1.3
   coenzyme A + ATP + oleate <-> oleoyl-CoA + AMP + diphosphate  (endoplasmic reticulum membrane)
   Genes: FAA4 or FAA1

19. fatty-acid--CoA ligase (dodecanoate), lipid particle, EC 6.2.1.3
   coenzyme A + ATP + laurate <-> diphosphate + AMP + lauroyl-CoA  (lipid particle)
   Genes: FAA1

20. fatty-acid--CoA ligase (tetradecanoate), lipid particle, EC 6.2.1.3
   coenzyme A + ATP + myristate <-> diphosphate + AMP + myristoyl-CoA  (lipid particle)
   Genes: FAA4 or FAA1

21. fatty-acid--CoA ligase (hexadecanoate), lipid particle, EC 6.2.1.3
   coenzyme A + ATP + palmitate <-> diphosphate + AMP + palmitoyl-CoA  (lipid particle)
   Genes: FAA4 or FAA1

22. fatty-acid--CoA ligase (hexadecenoate), lipid particle, EC 6.2.1.3
   coenzyme A + ATP + palmitoleate <-> diphosphate + AMP + palmitoleoyl-CoA(4-)  (lipid particle)
   Genes: FAA4 or FAA1

23. fatty-acid--CoA ligase (octadecanoate), lipid particle, EC 6.2.1.3
   coenzyme A + ATP + stearate <-> diphosphate + AMP + stearoyl-CoA  (lipid particle)
   Genes: FAA4 or FAA1

24. fatty-acid--CoA ligase (octadecenoate), lipid particle, EC 6.2.1.3
   coenzyme A + ATP + oleate <-> diphosphate + AMP + oleoyl-CoA  (lipid particle)
   Genes: FAA4 or FAA1

25. fatty-acid--CoA ligase (hexadecenoate), peroxisome, EC 6.2.1.3
   ATP + coenzyme A + palmitoleate <-> AMP + diphosphate + palmitoleoyl-CoA(4-)  (peroxisome)
   Genes: FAA2

26. fatty-acid--CoA ligase (octadecanoate), peroxisome, EC 6.2.1.3
   ATP + coenzyme A + stearate <-> AMP + diphosphate + stearoyl-CoA  (peroxisome)
   Genes: FAA2

27. fatty-acid--CoA ligase (octadecenoate), peroxisome, EC 6.2.1.3
   ATP + coenzyme A + oleate <-> AMP + diphosphate + oleoyl-CoA  (peroxisome)
   Genes: FAA2

28. fatty-acid--CoA ligase (arachidate), cell envelope, EC 6.2.1.3
   ATP + coenzyme A + arachidate <-> AMP + diphosphate + icosanoyl-CoA  (cell envelope)
   Genes: FAA3

29. fatty-acid--CoA ligase (behenate), cell envelope, EC 6.2.1.3
   ATP + coenzyme A + behenate <-> AMP + diphosphate + docosanoyl-CoA  (cell envelope)
   Genes: FAA3

30. fatty-acid--CoA ligase (lignoceric acid), cell envelope, EC 6.2.1.3
   ATP + coenzyme A + lignoceric acid <-> AMP + diphosphate + tetracosanoyl-CoA  (cell envelope)
   Genes: FAA3

31. fatty-acid--CoA ligase (cerotic acid), cell envelope, EC 6.2.1.3
   ATP + coenzyme A + cerotic acid <-> AMP + diphosphate + hexacosanoyl-CoA  (cell envelope)
   Genes: FAA3

Genes: HFA1, BPL1, ACC1, FAA2, FAS1, FAS2, OAR1, FAA1, FAA4, FAA3